Organism: Duganella radicis. Proteins placed by automatic annotation (unreviewed entries).

Sub-pathway: CoA from (R)-pantothenate
Step 1 of 5: pantothenate kinase (EC 2.7.1.33). Genes: coaX (GM676_11370, A0A6L6PIS3)
  (R)-pantothenate + ATP = (R)-4'-phosphopantothenate + ADP + H(+) [RHEA:16373]
Step 3 of 5: phosphopantothenoylcysteine decarboxylase (EC 4.1.1.36); phosphopantothenate--cysteine ligase (CTP) (EC 6.3.2.5). Genes: coaBC (GM676_22260, A0A6L6PMZ4)
  N-[(R)-4-phosphopantothenoyl]-L-cysteine + H(+) = (R)-4'-phosphopantetheine + CO2 [RHEA:16793]
  (R)-4'-phosphopantothenate + L-cysteine + CTP = N-[(R)-4-phosphopantothenoyl]-L-cysteine + CMP + diphosphate + H(+) [RHEA:19397]
Step 4 of 5: pantetheine-phosphate adenylyltransferase (EC 2.7.7.3). Genes: coaD (GM676_15800, A0A6L6PJ20), coaD (GM676_17490, A0A6L6PML4)
  (R)-4'-phosphopantetheine + ATP + H(+) = 3'-dephospho-CoA + diphosphate [RHEA:19801]
Step 5 of 5: dephospho-CoA kinase (EC 2.7.1.24). Genes: coaE (GM676_06840, A0A6L6PFG6)
  3'-dephospho-CoA + ATP = ADP + CoA + H(+) [RHEA:18245]

Pathway: coenzyme A biosynthesis (cofactor biosynthesis) in Duganella radicis.
